Organism: Asparagus officinalis
Source: MapMan bin assignment (PLAZA 5.0)

Component PsbW (3):
evm.TU.AsparagusV1_04.190.V1.1, evm.TU.AsparagusV1_08.2018.V1.1, evm.TU.AsparagusV1_10.1888.V1.1

Component PsbX (1):
evm.TU.AsparagusV1_06.444.V1.1

Component PsbY (1):
evm.TU.AsparagusV1_04.596.V1.1

Oxygen-evolving center (OEC) extrinsic components (4):
evm.TU.AsparagusV1_01.3193.V1.1, evm.TU.AsparagusV1_03.607.V1.1, evm.TU.AsparagusV1_03.950.V1.1, evm.TU.AsparagusV1_07.3181.V1.1

Component PsbJ (1):
evm.TU.AsparagusV1_07.340.V1.1

Component PsbR (1):
evm.TU.AsparagusV1_08.2961.V1.1

MapMan bin: Photosynthesis > photophosphorylation > photosystem II > PS-II complex
Identifier: 1.1.1.2
Parent bin: Photosynthesis > photophosphorylation > photosystem II
Child terms with annotated genes: Photosynthesis > photophosphorylation > photosystem II > PS-II complex > component PsbW (3); Photosynthesis > photophosphorylation > photosystem II > PS-II complex > component PsbX (1); Photosynthesis > photophosphorylation > photosystem II > PS-II complex > component PsbY (1); Photosynthesis > photophosphorylation > photosystem II > PS-II complex > oxygen-evolving center (OEC) extrinsic components (4); Photosynthesis > photophosphorylation > photosystem II > PS-II complex > component PsbJ (1); Photosynthesis > photophosphorylation > photosystem II > PS-II complex > component PsbR (1)
